Threonine and Lysine Metabolism in Sphingomonas mali NBRC 15500
Subsystem of EMBL GEMs Sphingomonas mali NBRC 15500, a genome-scale metabolic model of Sphingomonas mali NBRC 15500. It holds 13 reactions and 18 genes.
The model file names no subsystems; reactions are grouped by the subsystem or pathway that their identifiers have in BiGG, VMH, KEGG or MetaCyc, so a group may be only a fragment of its pathway.

reaction | equation | compartment | EC | gene rule | PMID
ASPK: Aspartate kinase | L-Aspartate + ATP <=> 4-Phospho-L-aspartate + ADP | cytosol | 2.7.2.4 | WP_066826854.1 | -
ASAD: Aspartate-semialdehyde dehydrogenase | L-Aspartate 4-semialdehyde + NADP+ + Phosphate <=> 4-Phospho-L-aspartate + H+ + NADPH | cytosol | 1.2.1.11 | WP_066821727.1 | -
ATHRDHr: L-allo-threonine dehydrogenase | L-Allo-threonine + NADP+ <=> L-2-Amino-3-oxobutanoate + H+ + NADPH | cytosol | 1.1.1.381 | WP_066821388.1 or WP_066823224.1 | -
HSDy: Homoserine dehydrogenase (NADPH) | L-Homoserine + NADP+ <=> L-Aspartate 4-semialdehyde + H+ + NADPH | cytosol | 1.1.1.3 | WP_066816703.1 | -
DHDPS: Dihydrodipicolinate synthase | L-Aspartate 4-semialdehyde + Pyruvate => 2,3-Dihydrodipicolinate + H+ + 2 H2O | cytosol | - | WP_066819708.1 | -
DHDPRy: Dihydrodipicolinate reductase (NADPH) | 2,3-Dihydrodipicolinate + H+ + NADPH => NADP+ + 2,3,4,5-Tetrahydrodipicolinate | cytosol | 1.3.1.26 | WP_066823418.1 | -
THDPS: Tetrahydrodipicolinate succinylase | H2O + Succinyl-CoA + 2,3,4,5-Tetrahydrodipicolinate => CoA + N-Succinyl-2-L-amino-6-oxoheptanedioate | cytosol | 2.3.1.117 | WP_066820416.1 | -
SDPTA: Succinyldiaminopimelate transaminase | 2-Oxoglutarate + N-Succinyl-LL-2,6-diaminoheptanedioate <=> L-Glutamate + N-Succinyl-2-L-amino-6-oxoheptanedioate | cytosol | 2.6.1.17 | WP_066820009.1 or WP_066825512.1 | -
HSK: Homoserine kinase | ATP + L-Homoserine => ADP + H+ + O-Phospho-L-homoserine | cytosol | 2.7.1.39 | WP_066827512.1 | -
THRS: Threonine synthase | H2O + O-Phospho-L-homoserine => Phosphate + L-Threonine | cytosol | 4.2.3.1 | WP_066825849.1 or WP_066827319.1 | -
SDPDS: Succinyl-diaminopimelate desuccinylase | H2O + N-Succinyl-LL-2,6-diaminoheptanedioate => LL-2,6-Diaminoheptanedioate + Succinate | cytosol | 3.5.1.18 | WP_066818035.1 or WP_066824243.1 | -
DAPE: Diaminopimelate epimerase | LL-2,6-Diaminoheptanedioate <=> Meso-2,6-Diaminoheptanedioate | cytosol | 5.1.1.7 | WP_066826775.1 | -
DAPDC: Diaminopimelate decarboxylase | Meso-2,6-Diaminoheptanedioate + H+ => CO2 + L-Lysine | cytosol | 4.1.1.20 | WP_066820547.1 or WP_066822131.1 | -